A pathway in Canis familiaris.

How the pathway is wired:
- MHC I binds (CD8A, CD8B)
- PDCD1LG2 binds PDCD1 {P at Tyr248, P at Tyr223}
- Tumor-associated antigen binds TRA:CD3D:TRB:CD3E:CD3G complex
- (Pembrolizumab, Nivolumab, Pidilizumab, AMP-224, Tislelizumab) -| PDCD1 {P at Tyr248, P at Tyr223}
- (Durvalumab, Avelumab, Atezolizumab, MDX-1105) -| CD274 (PMID 30345906, 29347993, 28643244)
- CD274 binds PDCD1 {P at Tyr248, P at Tyr223}
- PTPN11 -> IFNG
- PTPN11 -| ZAP70 {P at Tyr319, P at Tyr474}
- PTPN11 -| [PI3K signaling]
- PTPN11 -> BATF
- PTPN11 -| [Ras signaling]
- IFNG -> STAT3
- STAT3 -> CD274
- ZAP70 {P at Tyr319, P at Tyr474} -> [PI3K signaling]
- ZAP70 {P at Tyr319, P at Tyr474} -> [Ras signaling]
- [PI3K signaling] -> (NFATC1, NFKB1, NFATC2, NFATC3, NFATC4, NFAT5)
- (NFATC1, NFKB1, NFATC2, NFATC3, NFATC4, NFAT5) -> T cell activation Growth Proliferation Survival [nucleus]
- [Ras signaling] -> (NFATC1, NFKB1, NFATC2, NFATC3, NFATC4, NFAT5)
- BATF -> BATF [nucleus]

Also drawn, without a connecting line: LCK; JUN [nucleus]

Members (22): CD8A, CD274, IFNG, PDCD1LG2, MHC I, STAT3, JUN, BATF, CD3D, ZAP70, LCK, NFATC1, PDCD1, PTPN11, CD3E, CD3G, NFKB1, CD8B, NFATC2, NFATC3, NFATC4, NFAT5

Compounds: Pembrolizumab, Nivolumab, Pidilizumab, Durvalumab, Avelumab, Atezolizumab, MDX-1105, AMP-224, Tislelizumab

This is the pathway: Cancer immunotherapy by PD-1 blockade
Canis familiaris pathway, WikiPathways WP4585
This pathway was inferred from Homo sapiens pathway WP4585.gpml (WP4585_r141030) with a 85.0% conversion rate.
Classified as: adaptive immune response pathway; cancer pathway; cancer; T cell; neoplastic cell

Immune checkpoints are hardwired into the immune system and are crucial for maintaining self-tolerance. Tumors can use these checkpoints to protect themselves from immune system attacks. 
One such immune checkpoint is PD-1 (programmed cell death 1 protein), which binds to its ligand PD-L1 and inhibits immune cell activity, including T cell activity. By upregulating PD-L1, cancer cells can inhibit T cells that might otherwise attack.  One strategy for cancer immunotherapy is to block this kind of negative feedback, thereby increasing anti-cancer T-cell activity. For the PD-1 checkpoint, cancer immunotherapeutics block either the PD-1 receptor, or the PD-L1 ligand.
The 2018 Nobel prize in Physiology or Medicine was awarded to jointly to James Allison and Tasuku Honjo for their discovery of cancer therapy by inhibition of negative immune regulation. Phosphorylation sites were added based on information from PhosphoSitePlus (R), www.phosphosite.org.

Based on and figure 4B in the review by Pardoll and figure 1 in the review by Sharpe and Pauken.

Linked pathways: Ras signaling; PI3K signaling
Diagram labels: Tumor cell; T-cell induced PDL1 upregulation; T cell; Nucleus
References:
- Syed YY (2017) Durvalumab: First Global Approval. Drugs. PMID 28643244
- Kaufman HL et al. (2018) Updated efficacy of avelumab in patients with previously treated metastatic Merkel cell carcinoma after ≥1 year of follow-up: JAVELIN Merkel 200, a phase 2 clinical trial. J Immunother Cancer. PMID 29347993
- Sharpe AH et al. (2018) The diverse functions of the PD1 inhibitory pathway. Nat Rev Immunol. PMID 28990585
- Sadreddini S et al. (2019) Immune checkpoint blockade opens a new way to cancer immunotherapy. J Cell Physiol. PMID 30511409
- Schmid P et al. (2018) Atezolizumab and Nab-Paclitaxel in Advanced Triple-Negative Breast Cancer. N Engl J Med. PMID 30345906
- Hornbeck PV et al. (2015) PhosphoSitePlus, 2014: mutations, PTMs and recalibrations. Nucleic Acids Res. PMID 25514926
- Pardoll DM (2012) The blockade of immune checkpoints in cancer immunotherapy. Nat Rev Cancer. PMID 22437870